Organism: Salinimonas sediminis N102, genome GCF_003429285.1 (Gammaproteobacteria); 7 of 8 orthologous groups of one pathway present.

- CysN, Sulfate adenylyltransferase large subunit (COG2895; EC 2.7.7.4): D0Y50_RS05585 (WP_117315900.1, 471 aa)
  sulfate + ATP + H(+) = adenosine 5'-phosphosulfate + diphosphate
- CysC, Adenylylsulfate kinase (COG0529; EC 2.7.1.25): D0Y50_RS05595 (WP_108566514.1, 197 aa)
  adenosine 5'-phosphosulfate + ATP = 3'-phosphoadenylyl sulfate + ADP + H(+)
- CysH, Phosphoadenylyl sulfate (PAPS) reductase (COG0175; EC 1.8.4.8): D0Y50_RS05600 (WP_108566515.1, 304 aa), D0Y50_RS15995 (WP_117317907.1, 248 aa), D0Y50_RS18970 (WP_117318492.1, 541 aa)
  [thioredoxin]-disulfide + sulfite + adenosine 3',5'-bisphosphate + 2 H(+) = [thioredoxin]-dithiol + 3'-phosphoadenylyl sulfate
- CysJ, Sulfite reductase alpha subunit (flavoprotein) (COG0369; EC 1.8.1.2): D0Y50_RS16005 (WP_108568442.1, 608 aa)
  hydrogen sulfide + 3 NADP(+) + 3 H2O = sulfite + 3 NADPH + 4 H(+)
- CysI, Sulfite reductase beta subunit (hemoprotein) (COG0155; EC 1.8.1.2): D0Y50_RS16000 (WP_108568443.1, 572 aa)
  hydrogen sulfide + 3 NADP(+) + 3 H2O = sulfite + 3 NADPH + 4 H(+)
- CysE, Serine acetyltransferase (COG1045; EC 2.3.1.30): D0Y50_RS11120 (WP_117317005.1, 179 aa), D0Y50_RS13625 (WP_108565967.1, 274 aa), D0Y50_RS18430 (WP_108566662.1, 269 aa)
  L-serine + acetyl-CoA = O-acetyl-L-serine + CoA
- CysK, Cysteine synthase (COG0031; EC 2.5.1.47): D0Y50_RS08490 (WP_108566944.1, 321 aa), D0Y50_RS16900 (WP_117318135.1, 323 aa)
  O-acetyl-L-serine + hydrogen sulfide = L-cysteine + acetate
Not found in this genome: MET3 (COG2046)

Pathway or system: Cysteine biosynthesis.
